Organism: Marinobacterium iners DSM 11526. Proteins placed by automatic annotation (unreviewed entries).

Sub-pathway: (S)-tetrahydrodipicolinate from L-aspartate
Step 1 of 4: aspartate kinase (EC 2.7.2.4). Genes: SAMN02745729_12823 (A0A1H4H679)
  L-aspartate + ATP = 4-phospho-L-aspartate + ADP [RHEA:23776]
Step 2 of 4: aspartate-semialdehyde dehydrogenase (EC 1.2.1.11). Genes: asd (SAMN02745729_10271, A0A1H3ZKI7)
  L-aspartate 4-semialdehyde + phosphate + NADP(+) = 4-phospho-L-aspartate + NADPH + H(+) [RHEA:24284]
Step 3 of 4: 4-hydroxy-tetrahydrodipicolinate synthase (EC 4.3.3.7). Genes: dapA (SAMN02745729_103242, A0A1H4BBD7)
  L-aspartate 4-semialdehyde + pyruvate = (2S,4S)-4-hydroxy-2,3,4,5-tetrahydrodipicolinate + H2O + H(+) [RHEA:34171]
Step 4 of 4: 4-hydroxy-tetrahydrodipicolinate reductase (EC 1.17.1.8). Genes: dapB (SAMN02745729_101593, A0A1H3YU84)
  (S)-2,3,4,5-tetrahydrodipicolinate + NAD(+) + H2O = (2S,4S)-4-hydroxy-2,3,4,5-tetrahydrodipicolinate + NADH + H(+) [RHEA:35323]
  (S)-2,3,4,5-tetrahydrodipicolinate + NADP(+) + H2O = (2S,4S)-4-hydroxy-2,3,4,5-tetrahydrodipicolinate + NADPH + H(+) [RHEA:35331]

Sub-pathway: LL-2,6-diaminopimelate from (S)-tetrahydrodipicolinate (succinylase route)
Step 1 of 3: 2,3,4,5-tetrahydropyridine-2,6-dicarboxylate N-succinyltransferase (EC 2.3.1.117). Genes: dapD (SAMN02745729_11364, A0A1H4FZ44)
  (S)-2,3,4,5-tetrahydrodipicolinate + succinyl-CoA + H2O = (S)-2-succinylamino-6-oxoheptanedioate + CoA [RHEA:17325]
Step 3 of 3: succinyl-diaminopimelate desuccinylase (EC 3.5.1.18). Genes: dapE (SAMN02745729_11363, A0A1H4FZZ2)
  N-succinyl-(2S,6S)-2,6-diaminopimelate + H2O = (2S,6S)-2,6-diaminopimelate + succinate [RHEA:22608]

Sub-pathway: DL-2,6-diaminopimelate from LL-2,6-diaminopimelate
Step 1 of 1: diaminopimelate epimerase (EC 5.1.1.7). Genes: dapF (SAMN02745729_10655, A0A1H4DDJ1)
  (2S,6S)-2,6-diaminopimelate = meso-2,6-diaminopimelate [RHEA:15393]

Sub-pathway: L-lysine from DL-2,6-diaminopimelate
Step 1 of 1: diaminopimelate decarboxylase (EC 4.1.1.20). Genes: lysA (SAMN02745729_10656, A0A1H4DE74)
  meso-2,6-diaminopimelate + H(+) = L-lysine + CO2 [RHEA:15101]

Pathway: L-lysine biosynthesis via DAP pathway (amino-acid biosynthesis) in Marinobacterium iners DSM 11526.
